# CAST
Organism: Homo sapiens

Predicted complexes listed under this subunit:
- CAST, LZIC [hu.MAP]
- CAST, LIX1L [hu.MAP3]
- CAST, CAPNS2 [hu.MAP2]
- CAPN8, CAST, LIX1L [hu.MAP3]
- CAPN8, CAST, LIX1L, CAPNS2 [hu.MAP2]
- CAST, LIX1L, CAPNS2 [hu.MAP, hu.MAP2]